# Phytohormone action > ethylene > perception and signal transduction > signal transducer (EIN2)

Organism: Zea mays
Source: MapMan bin assignment (PLAZA 5.0)

Genes assigned to this bin (3):
- LOC103643855 (protein ETHYLENE-INSENSITIVE 2)
- LOC100216792 (Ethylene-insensitive protein 2)
- LOC103649560 (protein ETHYLENE-INSENSITIVE 2)

Identifier: 11.5.2.6
Parent bin: Phytohormone action > ethylene > perception and signal transduction
